MapMan bin: Cellular respiration > glycolysis > methylglyoxal degradation > glutathione-independent glyoxalase (GLY-III)
Species: Oryza sativa Japonica Group
Database: MapMan bin assignment (MapMan store resource 541)
Identifier: 2.1.2.3
Parent bin: Cellular respiration > glycolysis > methylglyoxal degradation

Genes assigned to this bin (1):
- LOC4337361 (protein DJ-1 homolog D)
